MapMan bin: RNA processing > organelle machinery > RNA modification > C-to-U RNA editing > PPR-type RNA editing factor activities > RNA editing factor (MEF21)
Species: Setaria viridis
Database: MapMan bin assignment (PLAZA 5.0)
Identifier: 16.11.3.3.4.16
Parent bin: RNA processing > organelle machinery > RNA modification > C-to-U RNA editing > PPR-type RNA editing factor activities

Genes assigned to this bin (1):
- LOC117850605 (pentatricopeptide repeat-containing protein At2g20540)
